Aminosugar metabolism in Bifidobacterium gallicum DSM 20093
Subsystem of AGORA2 Bifidobacterium gallicum DSM 20093, a genome-scale metabolic model of Bifidobacterium gallicum DSM 20093, version 2.01. It holds 12 reactions and 9 genes.

1. Hexosaminidase, EC 3.2.1.52
   N,N-diacetylchitobiose + Water ⇌ 2 N-acetyl-D-glucosamine  (cytosol)
   Genes: 561180.4.peg.75

2. N-acetylmannosamine 6-phosphate epimerase, EC 5.1.3.9
   N-acetyl-D-mannosamine 6-phosphate(2-) ⇌ N-acetyl-D-glucosamine 6-phosphate(2-)  (cytosol)
   Genes: 561180.4.peg.1521

3. N-Acetylglucosamine-6-Phosphate Deacetylase, EC 3.5.1.25
   N-acetyl-D-glucosamine 6-phosphate(2-) + Water → Acetate + D-Glucosamine 6-phosphate  (cytosol)
   Genes: 561180.4.peg.1408

4. Glucosamine-6-Phosphate Deaminase, EC 3.5.99.6
   D-Glucosamine 6-phosphate + Water → D-Fructose 6-phosphate + Ammonium  (cytosol)
   Genes: 561180.4.peg.1559

5. Glutamine-Fructose-6-Phosphate Transaminase, EC 2.6.1.16
   D-Fructose 6-phosphate + L-glutamine → D-Glucosamine 6-phosphate + L-glutamate  (cytosol)
   Genes: 561180.4.912.peg

6. Hexokinase (D-Glucosamine:ATP), EC 2.7.1.1, 2.7.1.8
   ATP + D-Glucosamine → ADP + D-Glucosamine 6-phosphate + proton  (cytosol)

7. UDP-N-Acetylglucosamine Diphosphorylase, EC 2.7.7.23
   N-Acetyl-D-glucosamine 1-phosphate + proton + UTP → Diphosphate + UDP-N-acetyl-alpha-D-glucosamine(2-)  (cytosol)
   Genes: 561180.4.635_5_4.peg

8. UDP-N-acetylglucosamine 2-epimerase, EC 5.1.3.14
   UDP-N-acetyl-alpha-D-glucosamine(2-) ⇌ UDP-N-acetyl-D-mannosamine  (cytosol)

9. beta-1,4-N-acetylmannosaminyltransferase, EC 2.4.1.187
   UDP-N-acetyl-D-mannosamine + Undecaprenyl diphospho N-acetyl-glucosamine ⇌ N-Acetyl-beta-D-mannosaminyl-1,4-N-acetyl-D- glucosaminyldiphosphoundecaprenol + proton + UDP  (cytosol)

10. UDP-N-Acetylglucosamine 4-Epimerase, EC 5.1.3.7
   UDP-N-acetyl-alpha-D-glucosamine(2-) ⇌ UDP-N-acetyl-D-galactosamine(2-)  (cytosol)
   Genes: 561180.4.peg.989

11. UDP-N-acetylglucosamine 1-carboxyvinyltransferase (EC 2.5.1.7)
   Phosphoenolpyruvate + UDP-N-acetyl-alpha-D-glucosamine(2-) ⇌ hydrogenphosphate + UDP-N-acetyl-3-O-(1-carboxyvinyl)-D-glucosamine  (cytosol)
   Genes: 561180.4.peg.826

12. UDPgalactopyranose mutase, EC 5.4.99.9
   UDP-D-galactose(2-) → UDP-D-galacto-1,4-furanose  (cytosol)
   Genes: 561180.4.peg.1208

Genes: 561180.4.peg.1408, 561180.4.peg.75, 561180.4.peg.1521, 561180.4.peg.1559, 561180.4.912.peg, 561180.4.peg.989, 561180.4.peg.826, 561180.4.635_5_4.peg, 561180.4.peg.1208